Organism: Drosophila melanogaster

Ligands in cell-cell communication lists:
1. BthD (Selenoprotein BthD): listed by FlyPhoneDB2; other; low rank; prediction

Receptor: PEK
Protein name: Eukaryotic translation initiation factor 2-alpha kinase